# RNA processing > RNA 3'-end processing > mRNA polyadenylation > Cleavage Stimulatory Factor (CstF) complex > component ESP1

Organism: Lotus japonicus
Source: MapMan bin assignment (PLAZA 5.0)

Genes assigned to this bin (1):
- Lj4g0022250

Identifier: 16.3.1.3.4
Parent bin: RNA processing > RNA 3'-end processing > mRNA polyadenylation > Cleavage Stimulatory Factor (CstF) complex
